# alpha-Linolenic acid metabolism - Malurus melanocephalus (red-backed fairy wren)
KEGG pathway mmea00592
Organism: Malurus melanocephalus (red-backed fairy wren) (Eukaryotes > Animals > Birds > Passeriformes)
Projected from a reference pathway through KEGG orthologs, so not all of it need apply to this organism.
Class: Metabolism > Lipid metabolism

Reactions
OPC8-CoA => trans-2-Enoyl-OPC8-CoA. OPC8-CoA + FAD <=> trans-2-Enoyl-OPC8-CoA + FADH2 (R07888, EC 1.3.3.6). Catalysed by acyl-CoA oxidase: ACOX1 (130581079), ACOX3 (130573090).
3-Oxo-OPC8-CoA => OPC6-CoA. OPC6-CoA + Acetyl-CoA <=> CoA + 3-Oxo-OPC8-CoA (R07891, EC 2.3.1.16). Catalysed by acetyl-CoA acyltransferase 1: ACAA1 (130573172).
OPC6-CoA => trans-2-Enoyl-OPC6-CoA. OPC6-CoA + FAD <=> trans-2-Enoyl-OPC6-CoA + FADH2 (R07892, EC 1.3.3.6). Catalysed by acyl-CoA oxidase: ACOX1, ACOX3.
3-Oxo-OPC6-CoA => OPC4-CoA. OPC4-CoA + Acetyl-CoA <=> CoA + 3-Oxo-OPC6-CoA (R07895, EC 2.3.1.16). Catalysed by acetyl-CoA acyltransferase 1: ACAA1.
OPC4-CoA => trans-2-Enoyl-OPC4-CoA. OPC4-CoA + FAD <=> trans-2-Enoyl-OPC4-CoA + FADH2 (R07896, EC 1.3.3.6). Catalysed by acyl-CoA oxidase: ACOX1, ACOX3.
3-Oxo-OPC4-CoA => (+)-7-Isojasmonic acid CoA. (+)-7-Isojasmonic acid CoA + Acetyl-CoA <=> CoA + 3-Oxo-OPC4-CoA (R07899, EC 2.3.1.16). Catalysed by acetyl-CoA acyltransferase 1: ACAA1.
(9Z,12Z,15Z)-Octadecatrienoic acid => Stearidonic acid. (9Z,12Z,15Z)-Octadecatrienoic acid + Reduced acceptor + Oxygen <=> Stearidonic acid + Acceptor + 2 H2O (R07861, EC 1.14.19.-). Catalysed by acyl-CoA 6-desaturase (Delta-6 desaturase): 130580081.
Phosphatidylcholine => (9Z,12Z,15Z)-Octadecatrienoic acid. Phosphatidylcholine + H2O <=> 1-Acyl-sn-glycero-3-phosphocholine + (9Z,12Z,15Z)-Octadecatrienoic acid (R07859, EC 3.1.1.4). Catalysed by secretory phospholipase A2: PLA2G12A (130576229), 130587140, PROCA1 (130576982), PLA2G12B (130582415), 130572434, PLA2G1B (130578260), PLA2G10 (130574216), 130585076, 130585077, 130585078, 130585079; phospholipase B1, membrane-associated: PLB1 (130576499); cytosolic phospholipase A2: 130572395, PLA2G4B (130573396), 130573455, 130573476, 130573484, 130573491, PLA2G4F (130573498), PLA2G4A (130584971); calcium-independent phospholipase A2: PLA2G6 (130587278).
